One subsystem of EMBL GEMs Oleispira antarctica RB 8, a genome-scale metabolic model of Oleispira antarctica RB 8: 126 reactions and 48 genes.
The model file names no subsystems; reactions are grouped by the subsystem or pathway that their identifiers have in BiGG, VMH, KEGG or MetaCyc, so a group may be only a fragment of its pathway.

reaction | equation | compartment | EC | gene rule | PMID
3-oxoacyl-[acyl-carrier-protein] reductase (n-C4:0) | Acetoacetyl-ACP + H+ + NADPH <-> (3R)-3-Hydroxyacyl-[acyl-carrier protein] + NADP+ | cytosol | 1.1.1.100 | WP_046009145.1 or WP_046009910.1 or WP_046010529.1 | -
3-hydroxyacyl-[acyl-carrier-protein] dehydratase (n-C4:0) | (3R)-3-Hydroxyacyl-[acyl-carrier protein] -> But-2-enoyl-[acyl-carrier protein] + H2O | cytosol | 4.2.1.58 | WP_046008356.1 or WP_046010425.1 | -
Enoyl-[acyl-carrier-protein] reductase (NADH) (n-C4:0) | But-2-enoyl-[acyl-carrier protein] + H+ + NADH -> Butyryl-ACP (n-C4:0ACP) + NAD+ | cytosol | 2.3.1.- | WP_046009177.1 or WP_084687499.1 | -
3-oxoacyl-[acyl-carrier-protein] synthase (n-C6:0) | Butyryl-ACP (n-C4:0ACP) + H+ + Malonyl-[acyl-carrier protein] -> 3-Oxohexanoyl-[acyl-carrier protein] + Acyl carrier protein + CO2 | cytosol | 2.3.1.86 | WP_046008865.1 or WP_046009143.1 | -
3-oxoacyl-[acyl-carrier-protein] reductase (n-C6:0) | 3-Oxohexanoyl-[acyl-carrier protein] + H+ + NADPH <-> (R)-3-Hydroxyhexanoyl-[acyl-carrier protein] + NADP+ | cytosol | 2.3.1.86 | WP_046009145.1 or WP_046009910.1 or WP_046010529.1 | -
3-hydroxyacyl-[acyl-carrier-protein] dehydratase (n-C6:0) | (R)-3-Hydroxyhexanoyl-[acyl-carrier protein] -> H2O + Trans-Hex-2-enoyl-[acyl-carrier protein] | cytosol | 4.2.1.59 | WP_046008356.1 or WP_046010425.1 | -
Enoyl-[acyl-carrier-protein] reductase (NADH) (n-C6:0) | H+ + NADH + Trans-Hex-2-enoyl-[acyl-carrier protein] -> Hexanoyl-ACP (n-C6:0ACP) + NAD+ | cytosol | 2.3.1.- | WP_046009177.1 or WP_084687499.1 | -
3-oxoacyl-[acyl-carrier-protein] synthase (n-C8:0) | H+ + Hexanoyl-ACP (n-C6:0ACP) + Malonyl-[acyl-carrier protein] -> 3-Oxooctanoyl-[acyl-carrier protein] + Acyl carrier protein + CO2 | cytosol | 2.3.1.86 | WP_046008865.1 or WP_046009143.1 | -
3-oxoacyl-[acyl-carrier-protein] reductase (n-C8:0) | 3-Oxooctanoyl-[acyl-carrier protein] + H+ + NADPH <-> (R)-3-Hydroxyoctanoyl-[acyl-carrier protein] + NADP+ | cytosol | 2.3.1.86 | WP_046009145.1 or WP_046009910.1 or WP_046010529.1 | -
3-hydroxyacyl-[acyl-carrier-protein] dehydratase (n-C8:0) | (R)-3-Hydroxyoctanoyl-[acyl-carrier protein] -> H2O + Trans-Oct-2-enoyl-[acyl-carrier protein] | cytosol | 4.2.1.59 | WP_046008356.1 or WP_046010425.1 | -
Enoyl-[acyl-carrier-protein] reductase (NADH) (n-C8:0) | H+ + NADH + Trans-Oct-2-enoyl-[acyl-carrier protein] -> NAD+ + Octanoyl-ACP (n-C8:0ACP) | cytosol | 2.3.1.- | WP_046009177.1 or WP_084687499.1 | -
3-oxoacyl-[acyl-carrier-protein] synthase (n-C10:0) | H+ + Malonyl-[acyl-carrier protein] + Octanoyl-ACP (n-C8:0ACP) -> 3-Oxodecanoyl-[acyl-carrier protein] + Acyl carrier protein + CO2 | cytosol | 2.3.1.86 | WP_046008865.1 or WP_046009143.1 | -
3-oxoacyl-[acyl-carrier-protein] reductase (n-C10:0) | 3-Oxodecanoyl-[acyl-carrier protein] + H+ + NADPH <-> (R)-3-Hydroxydecanoyl-[acyl-carrier protein] + NADP+ | cytosol | 2.3.1.86 | WP_046009145.1 or WP_046009910.1 or WP_046010529.1 | -
3-hydroxyacyl-[acyl-carrier-protein] dehydratase (n-C10:0) | (R)-3-Hydroxydecanoyl-[acyl-carrier protein] -> H2O + Trans-Dec-2-enoyl-[acyl-carrier protein] | cytosol | 4.2.1.59 | WP_046008356.1 or WP_046010425.1 | -
Enoyl-[acyl-carrier-protein] reductase (NADH) (n-C10:0) | H+ + NADH + Trans-Dec-2-enoyl-[acyl-carrier protein] -> Decanoyl-ACP (n-C10:0ACP) + NAD+ | cytosol | 2.3.1.- | WP_046009177.1 or WP_084687499.1 | -
3-oxoacyl-[acyl-carrier-protein] synthase (n-C12:0) | Decanoyl-ACP (n-C10:0ACP) + H+ + Malonyl-[acyl-carrier protein] -> 3-Oxododecanoyl-[acyl-carrier protein] + Acyl carrier protein + CO2 | cytosol | 2.3.1.86 | WP_046008865.1 or WP_046009143.1 | -
3-oxoacyl-[acyl-carrier-protein] reductase (n-C12:0) | 3-Oxododecanoyl-[acyl-carrier protein] + H+ + NADPH <-> (R)-3-Hydroxydodecanoyl-[acyl-carrier protein] + NADP+ | cytosol | 2.3.1.86 | WP_046009145.1 or WP_046009910.1 or WP_046010529.1 | -
3-hydroxyacyl-[acyl-carrier-protein] dehydratase (n-C12:0) | (R)-3-Hydroxydodecanoyl-[acyl-carrier protein] -> H2O + Trans-Dodec-2-enoyl-[acyl-carrier protein] | cytosol | 4.2.1.59 | WP_046008356.1 or WP_046010425.1 | -
Enoyl-[acyl-carrier-protein] reductase (NADH) (n-C12:0) | H+ + NADH + Trans-Dodec-2-enoyl-[acyl-carrier protein] -> Dodecanoyl-ACP (n-C12:0ACP) + NAD+ | cytosol | 2.3.1.- | WP_046009177.1 or WP_084687499.1 | -
3-oxoacyl-[acyl-carrier-protein] synthase (n-C14:0) | Dodecanoyl-ACP (n-C12:0ACP) + H+ + Malonyl-[acyl-carrier protein] -> 3-Oxotetradecanoyl-[acyl-carrier protein] + Acyl carrier protein + CO2 | cytosol | 2.3.1.86 | WP_046008865.1 or WP_046009143.1 | -
3-oxoacyl-[acyl-carrier-protein] reductase (n-C14:0) | 3-Oxotetradecanoyl-[acyl-carrier protein] + H+ + NADPH <-> (R)-3-Hydroxytetradecanoyl-[acyl-carrier protein] + NADP+ | cytosol | 2.3.1.86 | WP_046009145.1 or WP_046009910.1 or WP_046010529.1 | -
3-hydroxyacyl-[acyl-carrier-protein] dehydratase (n-C14:0) | (R)-3-Hydroxytetradecanoyl-[acyl-carrier protein] -> H2O + Trans-Tetradec-2-enoyl-[acyl-carrier protein] | cytosol | 4.2.1.59 | WP_046008356.1 or WP_046010425.1 | -
Enoyl-[acyl-carrier-protein] reductase (NADH) (n-C14:0) | H+ + NADH + Trans-Tetradec-2-enoyl-[acyl-carrier protein] -> Myristoyl-ACP (n-C14:0ACP) + NAD+ | cytosol | 2.3.1.- | WP_046009177.1 or WP_084687499.1 | -
3-oxoacyl-[acyl-carrier-protein] synthase (n-C16:0) | H+ + Malonyl-[acyl-carrier protein] + Myristoyl-ACP (n-C14:0ACP) -> 3-Oxohexadecanoyl-[acyl-carrier protein] + Acyl carrier protein + CO2 | cytosol | 2.3.1.86 | WP_046008865.1 or WP_046009143.1 | -
3-oxoacyl-[acyl-carrier-protein] reductase (n-C16:0) | 3-Oxohexadecanoyl-[acyl-carrier protein] + H+ + NADPH <-> R-3-hydroxypalmitoyl-[acyl-carrier protein] + NADP+ | cytosol | 2.3.1.86 | WP_046009145.1 or WP_046009910.1 or WP_046010529.1 | -
3-hydroxyacyl-[acyl-carrier-protein] dehydratase (n-C16:0) | R-3-hydroxypalmitoyl-[acyl-carrier protein] -> H2O + Trans-Hexadec-2-enoyl-[acyl-carrier protein] | cytosol | 4.2.1.59 | WP_046008356.1 or WP_046010425.1 | -
Enoyl-[acyl-carrier-protein] reductase (NADH) (n-C16:0) | H+ + NADH + Trans-Hexadec-2-enoyl-[acyl-carrier protein] -> NAD+ + Palmitoyl-ACP (n-C16:0ACP) | cytosol | 1.3.1.9 | WP_046009177.1 or WP_084687499.1 | -
3-oxoacyl-[acyl-carrier-protein] synthase (n-C18:0) | H+ + Malonyl-[acyl-carrier protein] + Palmitoyl-ACP (n-C16:0ACP) -> 3-Oxooctadecanoyl-[acyl-carrier protein] + Acyl carrier protein + CO2 | cytosol | 2.3.1.41 | WP_046008865.1 or WP_046009143.1 | -
3-oxoacyl-[acyl-carrier-protein] reductase (n-C18:0) | 3-Oxooctadecanoyl-[acyl-carrier protein] + H+ + NADPH <-> (R)-3-Hydroxyoctadecanoyl-[acyl-carrier protein] + NADP+ | cytosol | 1.1.1.100 | WP_046009145.1 or WP_046009910.1 or WP_046010529.1 | -
3-hydroxyacyl-[acyl-carrier-protein] dehydratase (n-C18:0) | (R)-3-Hydroxyoctadecanoyl-[acyl-carrier protein] -> H2O + Trans-octadec-2-enoyl-[acyl-carrier protein] | cytosol | 4.2.1.61 | WP_046008356.1 or WP_046010425.1 | -
Enoyl-[acyl-carrier-protein] reductase (NADH) (n-C18:0) | H+ + NADH + Trans-octadec-2-enoyl-[acyl-carrier protein] -> NAD+ + Octadecanoyl-ACP (n-C18:0ACP) | cytosol | 1.3.1.9 | WP_046009177.1 or WP_084687499.1 | -
Enoyl-[acyl-carrier-protein] reductase (NADPH) (n-C18:0) | H+ + NADPH + Trans-octadec-2-enoyl-[acyl-carrier protein] -> NADP+ + Octadecanoyl-ACP (n-C18:0ACP) | cytosol | 1.3.1.10 | WP_046009177.1 or WP_084687499.1 | -
Acyl-[acyl-carrier-protein] synthetase (n-C14:0) | Acyl carrier protein + ATP + Tetradecanoate (n-C14:0) -> AMP + Myristoyl-ACP (n-C14:0ACP) + Diphosphate | cytosol | 6.2.1.20 | WP_046008421.1 | -
Acyl-[acyl-carrier-protein] synthetase  (n-C14:1) | Acyl carrier protein + ATP + Tetradecenoate (n-C14:1) -> AMP + Diphosphate + Cis-tetradec-7-enoyl-[acyl-carrier protein] (n-C14:1) | cytosol | 6.2.1.20 | WP_046008421.1 | -
3-oxoacyl-[acyl-carrier-protein] synthase (n-C16:1) | H+ + Malonyl-[acyl-carrier protein] + Cis-tetradec-7-enoyl-[acyl-carrier protein] (n-C14:1) -> 3-oxo-cis-palm-9-eoyl-[acyl-carrier protein] + Acyl carrier protein + CO2 | cytosol | 2.3.1.41 | WP_046008865.1 | -
3-oxoacyl-[acyl-carrier-protein] reductase (n-C16:1) | 3-oxo-cis-palm-9-eoyl-[acyl-carrier protein] + H+ + NADPH -> (R)-3-hydroxy-cis-palm-9-eoyl-[acyl-carrier protein] + NADP+ | cytosol | 1.1.1.100 | WP_046009145.1 or WP_046009910.1 or WP_046010529.1 | -
3-hydroxyacyl-[acyl-carrier-protein] dehydratase (n-C16:1) | (R)-3-hydroxy-cis-palm-9-eoyl-[acyl-carrier protein] -> H2O + Trans-3-cis-9-palmitoleoyl-[acyl-carrier protein] | cytosol | 4.2.1.61 | WP_046008356.1 or WP_046010425.1 | -
Enoyl-[acyl-carrier-protein] reductase (NADH) (n-C16:1) | H+ + NADH + Trans-3-cis-9-palmitoleoyl-[acyl-carrier protein] -> Cis-hexadec-9-enoyl-[acyl-carrier protein] (n-C16:1) + NAD+ | cytosol | 1.3.1.9 | WP_046009177.1 or WP_084687499.1 | -
3-oxoacyl-[acyl-carrier-protein] synthase (n-C18:1) | H+ + Cis-hexadec-9-enoyl-[acyl-carrier protein] (n-C16:1) + Malonyl-[acyl-carrier protein] -> 3-oxo-cis-vacc-11-enoyl-[acyl-carrier protein] + Acyl carrier protein + CO2 | cytosol | 2.3.1.179 | WP_046008865.1 or WP_046009143.1 | -
3-oxoacyl-[acyl-carrier-protein] reductase (n-C18:1) | 3-oxo-cis-vacc-11-enoyl-[acyl-carrier protein] + H+ + NADPH -> (R)-3-hydroxy-cis-vacc-11-enoyl-[acyl-carrier protein] + NADP+ | cytosol | 1.1.1.100 | WP_046009145.1 or WP_046009910.1 or WP_046010529.1 | -
3-hydroxyacyl-[acyl-carrier-protein] dehydratase (n-C18:1) | (R)-3-hydroxy-cis-vacc-11-enoyl-[acyl-carrier protein] -> H2O + Trans-3-cis-11-vacceoyl-[acyl-carrier protein] | cytosol | 4.2.1.61 | WP_046008356.1 or WP_046010425.1 | -
Enoyl-[acyl-carrier-protein] reductase (NADH) (n-C18:1) | H+ + NADH + Trans-3-cis-11-vacceoyl-[acyl-carrier protein] -> NAD+ + Cis-octadec-11-enoyl-[acyl-carrier protein] (n-C18:1) | cytosol | 1.3.1.9 | WP_046009177.1 or WP_084687499.1 | -
Enoyl-[acyl-carrier-protein] reductase (NADPH) (n-C18:1) | H+ + NADPH + Trans-3-cis-11-vacceoyl-[acyl-carrier protein] -> NADP+ + Cis-octadec-11-enoyl-[acyl-carrier protein] (n-C18:1) | cytosol | 1.3.1.10 | WP_046009177.1 or WP_084687499.1 | -
Acyl-[acyl-carrier-protein] synthetase  (n-C16:0) | Acyl carrier protein + ATP + Hexadecanoate (n-C16:0) -> AMP + Palmitoyl-ACP (n-C16:0ACP) + Diphosphate | cytosol | 6.2.1.20 | WP_046008421.1 | -
Acyl-[acyl-carrier-protein] synthetase  (n-C16:1) | Acyl carrier protein + ATP + Hexadecenoate (n-C16:1) -> AMP + Cis-hexadec-9-enoyl-[acyl-carrier protein] (n-C16:1) + Diphosphate | cytosol | - | WP_046008421.1 | -
Acyl-[acyl-carrier-protein] synthetase  (n-C18:1) | Acyl carrier protein + ATP + Octadecenoate (n-C18:1) -> AMP + Cis-octadec-11-enoyl-[acyl-carrier protein] (n-C18:1) + Diphosphate | cytosol | - | WP_046008421.1 | -
Acyl-[acyl-carrier-protein] synthetase  (n-C18:0) | Acyl carrier protein + ATP + Octadecanoate (n-C18:0) -> AMP + Octadecanoyl-ACP (n-C18:0ACP) + Diphosphate | cytosol | 6.2.1.20 | WP_046008421.1 | -
Acyl-[acyl-carrier-protein] synthetase  (n-C12:0) | Acyl carrier protein + ATP + Dodecanoate (n-C12:0) -> AMP + Dodecanoyl-ACP (n-C12:0ACP) + Diphosphate | cytosol | 6.2.1. | WP_046008421.1 | -
Acyl-[acyl-carrier-protein] synthetase  (n-C10:0) | Acyl carrier protein + ATP + Decanoate (n-C10:0) -> AMP + Decanoyl-ACP (n-C10:0ACP) + Diphosphate | cytosol | 6.2.1.20 | WP_046008421.1 | -
Acyl-[acyl-carrier-protein] synthetase  (n-C8:0) | Acyl carrier protein + ATP + Octanoate (n-C8:0) -> AMP + Octanoyl-ACP (n-C8:0ACP) + Diphosphate | cytosol | 6.2.1. | WP_046008421.1 | -
Enoyl-[acyl-carrier-protein] reductase (NADPH) (n-C16:1) | H+ + NADPH + Trans-3-cis-9-palmitoleoyl-[acyl-carrier protein] -> Cis-hexadec-9-enoyl-[acyl-carrier protein] (n-C16:1) + NADP+ | cytosol | 1.3.1.10 | WP_046009177.1 or WP_084687499.1 | -
Enoyl-[acyl-carrier-protein] reductase (NADPH) (n-C16:0) | H+ + NADPH + Trans-Hexadec-2-enoyl-[acyl-carrier protein] -> NADP+ + Palmitoyl-ACP (n-C16:0ACP) | cytosol | 1.3.1.10 | WP_046009177.1 or WP_084687499.1 | -
Enoyl-[acyl-carrier-protein] reductase (NADPH) (n-C14:0) | H+ + NADPH + Trans-Tetradec-2-enoyl-[acyl-carrier protein] -> Myristoyl-ACP (n-C14:0ACP) + NADP+ | cytosol | 2.3.1.86 | WP_046009177.1 or WP_084687499.1 | -
Enoyl-[acyl-carrier-protein] reductase (NADPH) (n-C12:0) | H+ + NADPH + Trans-Dodec-2-enoyl-[acyl-carrier protein] -> Dodecanoyl-ACP (n-C12:0ACP) + NADP+ | cytosol | 2.3.1.86 | WP_046009177.1 or WP_084687499.1 | -
Enoyl-[acyl-carrier-protein] reductase (NADPH) (n-C10:0) | H+ + NADPH + Trans-Dec-2-enoyl-[acyl-carrier protein] -> Decanoyl-ACP (n-C10:0ACP) + NADP+ | cytosol | 2.3.1.86 | WP_046009177.1 or WP_084687499.1 | -
Trans-2-decenoyl-ACP isomerase | Trans-Dec-2-enoyl-[acyl-carrier protein] <-> Cis-dec-3-enoyl-[acyl-carrier protein] (n-C10:1) | cytosol | - | WP_046010425.1 | -
3-oxoacyl-[acyl-carrier-protein] synthase (n-C12:1) | Cis-dec-3-enoyl-[acyl-carrier protein] (n-C10:1) + H+ + Malonyl-[acyl-carrier protein] -> 3-oxo-cis-dodec-5-enoyl-[acyl-carrier protein] + Acyl carrier protein + CO2 | cytosol | 2.3.1.41 | WP_046008865.1 | -
3-oxoacyl-[acyl-carrier-protein] reductase (n-C12:1) | 3-oxo-cis-dodec-5-enoyl-[acyl-carrier protein] + H+ + NADPH -> (R)-3-hydroxy-cis-dodec-5-enoyl-[acyl-carrier protein] + NADP+ | cytosol | 1.1.1.100 | WP_046009145.1 or WP_046009910.1 or WP_046010529.1 | -
3-hydroxyacyl-[acyl-carrier-protein] dehydratase (n-C12:1) | (R)-3-hydroxy-cis-dodec-5-enoyl-[acyl-carrier protein] -> H2O + Trans-3-cis-5-dodecenoyl-[acyl-carrier protein] | cytosol | 4.2.1.61 | WP_046008356.1 or WP_046010425.1 | -
Enoyl-[acyl-carrier-protein] reductase (NADH) (n-C12:1) | H+ + NADH + Trans-3-cis-5-dodecenoyl-[acyl-carrier protein] -> Cis-dodec-5-enoyl-[acyl-carrier protein] (n-C12:1) + NAD+ | cytosol | 1.3.1.9 | WP_046009177.1 or WP_084687499.1 | -
3-oxoacyl-[acyl-carrier-protein] synthase (n-C14:1) | Cis-dodec-5-enoyl-[acyl-carrier protein] (n-C12:1) + H+ + Malonyl-[acyl-carrier protein] -> 3-oxo-cis-myristol-7-eoyl-[acyl-carrier protein] + Acyl carrier protein + CO2 | cytosol | 2.3.1.41 | WP_046008865.1 | -
3-oxoacyl-[acyl-carrier-protein] reductase (n-C14:1) | 3-oxo-cis-myristol-7-eoyl-[acyl-carrier protein] + H+ + NADPH -> (R)-3-hydroxy-cis-myristol-7-eoyl-[acyl-carrier protein] + NADP+ | cytosol | 1.1.1.100 | WP_046009145.1 or WP_046009910.1 or WP_046010529.1 | -
3-hydroxyacyl-[acyl-carrier-protein] dehydratase (n-C14:1) | (R)-3-hydroxy-cis-myristol-7-eoyl-[acyl-carrier protein] -> H2O + Trans-3-cis-7-myristoleoyl-[acyl-carrier protein] | cytosol | 4.2.1.61 | WP_046008356.1 or WP_046010425.1 | -
Enoyl-[acyl-carrier-protein] reductase (NADH) (n-C14:1) | H+ + NADH + Trans-3-cis-7-myristoleoyl-[acyl-carrier protein] -> NAD+ + Cis-tetradec-7-enoyl-[acyl-carrier protein] (n-C14:1) | cytosol | 1.3.1.9 | WP_046009177.1 or WP_084687499.1 | -
Enoyl-[acyl-carrier-protein] reductase (NADPH) (n-C14:1) | H+ + NADPH + Trans-3-cis-7-myristoleoyl-[acyl-carrier protein] -> NADP+ + Cis-tetradec-7-enoyl-[acyl-carrier protein] (n-C14:1) | cytosol | 1.3.1.10 | WP_046009177.1 or WP_084687499.1 | -
Enoyl-[acyl-carrier-protein] reductase (NADPH) (n-C12:1) | H+ + NADPH + Trans-3-cis-5-dodecenoyl-[acyl-carrier protein] -> Cis-dodec-5-enoyl-[acyl-carrier protein] (n-C12:1) + NADP+ | cytosol | 1.3.1.10 | WP_046009177.1 or WP_084687499.1 | -
Enoyl-[acyl-carrier-protein] reductase (NADPH) (n-C8:0) | H+ + NADPH + Trans-Oct-2-enoyl-[acyl-carrier protein] -> NADP+ + Octanoyl-ACP (n-C8:0ACP) | cytosol | 2.3.1.86 | WP_046009177.1 or WP_084687499.1 | -
Enoyl-[acyl-carrier-protein] reductase (NADPH) (n-C6:0) | H+ + NADPH + Trans-Hex-2-enoyl-[acyl-carrier protein] -> Hexanoyl-ACP (n-C6:0ACP) + NADP+ | cytosol | 2.3.1.86 | WP_046009177.1 or WP_084687499.1 | -
Enoyl-[acyl-carrier-protein] reductase (NADPH) (n-C4:0) | But-2-enoyl-[acyl-carrier protein] + H+ + NADPH -> Butyryl-ACP (n-C4:0ACP) + NADP+ | cytosol | 2.3.1.86 | WP_046009177.1 or WP_084687499.1 | -
D-alanine-D-alanine ligase (reversible) | 2 D-Alanine + ATP <-> ADP + D-Alanyl-D-alanine + H+ + Phosphate | cytosol | 6.3.2.4 | WP_046009944.1 | -
UDP-N-acetylmuramoyl-L-alanyl-D-glutamyl-meso-2,6-diaminopimeloyl-D-alanyl-D-alanine synthetase | D-Alanyl-D-alanine + ATP + UDP-N-acetylmuramoyl-L-alanyl-D-gamma-glutamyl-meso-2,6-diaminopimelate -> ADP + H+ + Phosphate + UDP-N-acetylmuramoyl-L-alanyl-D-glutamyl-meso-2,6-diaminopimeloyl-D-alanyl-D-alanine | cytosol | 6.3.2.10 | WP_052718083.1 | -
Phospho-N-acetylmuramoyl-pentapeptide-transferase (meso-2,6-diaminopimelate) | Undecaprenyl phosphate + UDP-N-acetylmuramoyl-L-alanyl-D-glutamyl-meso-2,6-diaminopimeloyl-D-alanyl-D-alanine -> Undecaprenyl-diphospho-N-acetylmuramoyl-L-alanyl-D-glutamyl-meso-2,6-diaminopimeloyl-D-alanyl-D-alanine + UMP | cytosol | 2.7.8.13 | WP_046009947.1 | -
UDP-N-acetylglucosamine-N-acetylmuramyl-(pentapeptide)pyrophosphoryl-undecaprenol N-acetylglucosamine transferase | UDP-N-acetyl-D-glucosamine + Undecaprenyl-diphospho-N-acetylmuramoyl-L-alanyl-D-glutamyl-meso-2,6-diaminopimeloyl-D-alanyl-D-alanine -> H+ + Undecaprenyl-diphospho-N-acetylmuramoyl-(N-acetylglucosamine)-L-ala-D-glu-meso-2,6-diaminopimeloyl-D-ala-D-ala + UDP | cytosol | 2.4.1.227 | WP_046009945.1 | -
Ethanolamine ammonia-lyase | Ethanolamine -> Acetaldehyde + Ammonium | cytosol | 4.3.1.7 | WP_046008438.1 and WP_046008439.1 | -
Fatty-acid-CoA ligase (decanoate transport via vectoral Co-A coupling) | ATP [cytosol] + CoA [cytosol] + Decanoate (n-C10:0) [periplasm] + H+ [periplasm] -> AMP [cytosol] + Decanoyl-CoA (n-C10:0CoA) [cytosol] + H+ [cytosol] + Diphosphate [cytosol] | several | - | WP_046008275.1 or WP_046009210.1 or WP_046009720.1 | -
Fatty-acid-CoA thioesterase (decanoate) | Decanoyl-CoA (n-C10:0CoA) + H2O -> CoA + Decanoate (n-C10:0) + H+ | cytosol | 3.1.2.2 | WP_046009853.1 | -
Fatty-acid-CoA ligase (dodecanoate transport via vectoral Co-A coupling) | ATP [cytosol] + CoA [cytosol] + Dodecanoate (n-C12:0) [periplasm] + H+ [periplasm] -> AMP [cytosol] + Dodecanoyl-CoA (n-C12:0CoA) [cytosol] + H+ [cytosol] + Diphosphate [cytosol] | several | - | WP_046008275.1 or WP_046009210.1 or WP_046009720.1 | -
Fatty-acid-CoA thioesterase (dodecanoate) | Dodecanoyl-CoA (n-C12:0CoA) + H2O -> CoA + Dodecanoate (n-C12:0) + H+ | cytosol | 3.1.2.2 | WP_046009853.1 | -
Fatty-acid-CoA ligase (tetradecanoate transport via vectoral Co-A coupling) | ATP [cytosol] + CoA [cytosol] + H+ [periplasm] + Tetradecanoate (n-C14:0) [periplasm] -> AMP [cytosol] + H+ [cytosol] + Diphosphate [cytosol] + Tetradecanoyl-CoA (n-C14:0CoA) [cytosol] | several | - | WP_046008275.1 or WP_046009210.1 or WP_046009720.1 | -
Fatty-acid-CoA thioesterase (tetradecanoate) | H2O + Tetradecanoyl-CoA (n-C14:0CoA) -> CoA + H+ + Tetradecanoate (n-C14:0) | cytosol | 3.1.2.2 | WP_046009853.1 or WP_046010823.1 | -
Fatty-acid-CoA ligase (tetradecenoate transport via vectoral Co-A coupling) | ATP [cytosol] + CoA [cytosol] + H+ [periplasm] + Tetradecenoate (n-C14:1) [periplasm] -> AMP [cytosol] + H+ [cytosol] + Diphosphate [cytosol] + Tetradecenoyl-CoA (n-C14:1CoA) [cytosol] | several | - | WP_046008275.1 | -
Fatty-acid-CoA thioesterase (tetradecenoate) | H2O + Tetradecenoyl-CoA (n-C14:1CoA) -> CoA + H+ + Tetradecenoate (n-C14:1) | cytosol | - | WP_046009853.1 | -
Fatty-acid-CoA ligase (hexadecanoate transport via vectoral Co-A coupling) | ATP [cytosol] + CoA [cytosol] + H+ [periplasm] + Hexadecanoate (n-C16:0) [periplasm] -> AMP [cytosol] + H+ [cytosol] + Palmitoyl-CoA (n-C16:0CoA) [cytosol] + Diphosphate [cytosol] | several | - | WP_046008275.1 or WP_046009210.1 or WP_046009720.1 | -
Fatty-acid-CoA thioesterase (hexadecanoate) | H2O + Palmitoyl-CoA (n-C16:0CoA) -> CoA + H+ + Hexadecanoate (n-C16:0) | cytosol | 3.1.2.22 | WP_046009853.1 or WP_046010823.1 | -
Fatty-acid-CoA ligase (hexadecenoate transport via vectoral Co-A coupling) | ATP [cytosol] + CoA [cytosol] + H+ [periplasm] + Hexadecenoate (n-C16:1) [periplasm] -> AMP [cytosol] + H+ [cytosol] + Hexadecenoyl-CoA (n-C16:1CoA) [cytosol] + Diphosphate [cytosol] | several | - | WP_046008275.1 | -
Fatty-acid-CoA thioesterase (hexadecenoate) | H2O + Hexadecenoyl-CoA (n-C16:1CoA) -> CoA + H+ + Hexadecenoate (n-C16:1) | cytosol | - | WP_046009853.1 or WP_046010823.1 | -
Fatty-acid-CoA ligase (octadecanoate transport via vectoral Co-A coupling) | ATP [cytosol] + CoA [cytosol] + H+ [periplasm] + Octadecanoate (n-C18:0) [periplasm] -> AMP [cytosol] + H+ [cytosol] + Diphosphate [cytosol] + Stearoyl-CoA (n-C18:0CoA) [cytosol] | several | - | WP_046008275.1 | -
Fatty-acid-CoA thioesterase (octadecanoate) | H2O + Stearoyl-CoA (n-C18:0CoA) -> CoA + H+ + Octadecanoate (n-C18:0) | cytosol | 3.1.2.2 | WP_046009853.1 | -
Fatty-acid-CoA ligase (octadecenoate transport via vectoral Co-A coupling) | ATP [cytosol] + CoA [cytosol] + H+ [periplasm] + Octadecenoate (n-C18:1) [periplasm] -> AMP [cytosol] + H+ [cytosol] + Octadecenoyl-CoA (n-C18:1CoA) [cytosol] + Diphosphate [cytosol] | several | - | WP_046008275.1 | -
Fatty-acid-CoA thioesterase (octadecenoate) | H2O + Octadecenoyl-CoA (n-C18:1CoA) -> CoA + H+ + Octadecenoate (n-C18:1) | cytosol | - | WP_046009853.1 | -
Fatty-acid-CoA ligase (hexanoate transport via vectoral Co-A coupling) | ATP [cytosol] + CoA [cytosol] + H+ [periplasm] + Hexanoate (n-C6:0) [periplasm] -> AMP [cytosol] + H+ [cytosol] + Hexanoyl-CoA (n-C6:0CoA) [cytosol] + Diphosphate [cytosol] | several | - | WP_046008275.1 or WP_046009210.1 or WP_046009720.1 | -
Fatty-acid-CoA thioesterase (hexanoate) | H2O + Hexanoyl-CoA (n-C6:0CoA) -> CoA + H+ + Hexanoate (n-C6:0) | cytosol | - | WP_046009853.1 | -
Fatty-acid-CoA ligase (octanoate transport via vectoral Co-A coupling) | ATP [cytosol] + CoA [cytosol] + H+ [periplasm] + Octanoate (n-C8:0) [periplasm] -> AMP [cytosol] + H+ [cytosol] + Octanoyl-CoA (n-C8:0CoA) [cytosol] + Diphosphate [cytosol] | several | - | WP_046008275.1 or WP_046009210.1 or WP_046009720.1 | -
Fatty-acid-CoA thioesterase (octanoate) | H2O + Octanoyl-CoA (n-C8:0CoA) -> CoA + H+ + Octanoate (n-C8:0) | cytosol | - | WP_046009853.1 | -
Glucosamine-1-phosphate N-acetyltransferase | Acetyl-CoA + D-Glucosamine 1-phosphate -> N-Acetyl-D-glucosamine 1-phosphate + CoA + H+ | cytosol | 2.3.1.157 | WP_046010655.1 | -
UDP-N-acetylglucosamine diphosphorylase | N-Acetyl-D-glucosamine 1-phosphate + H+ + UTP -> Diphosphate + UDP-N-acetyl-D-glucosamine | cytosol | 2.7.7.23 | WP_046010655.1 | -
UDP-N-acetylglucosamine 1-carboxyvinyltransferase | Phosphoenolpyruvate + UDP-N-acetyl-D-glucosamine -> Phosphate + UDP-N-acetyl-3-O-(1-carboxyvinyl)-D-glucosamine | cytosol | 2.5.1.7 | WP_046007892.1 | -
UDP-N-acetylenolpyruvoylglucosamine reductase | H+ + NADPH + UDP-N-acetyl-3-O-(1-carboxyvinyl)-D-glucosamine -> NADP+ + UDP-N-acetylmuramate | cytosol | 1.3.1.98 | WP_046009191.1 | -
UDP-N-acetylmuramoyl-L-alanine synthetase | L-Alanine + ATP + UDP-N-acetylmuramate -> ADP + H+ + Phosphate + UDP-N-acetylmuramoyl-L-alanine | cytosol | 6.3.2.8 | WP_046011202.1 | -
UDP-N-acetylmuramoyl-L-alanyl-D-glutamate synthetase | ATP + D-Glutamate + UDP-N-acetylmuramoyl-L-alanine -> ADP + H+ + Phosphate + UDP-N-acetylmuramoyl-L-alanyl-D-glutamate | cytosol | 6.3.2.9 | WP_046009946.1 | -
UDP-N-acetylmuramoyl-L-alanyl-D-glutamyl-meso-2,6-diaminopimelate synthetase | Meso-2,6-Diaminoheptanedioate + ATP + UDP-N-acetylmuramoyl-L-alanyl-D-glutamate -> ADP + H+ + Phosphate + UDP-N-acetylmuramoyl-L-alanyl-D-gamma-glutamyl-meso-2,6-diaminopimelate | cytosol | 6.3.2.13 | WP_052718084.1 | -
Alpha-D-glucose cytidylyltransferase | CTP + D-Glucose 1-phosphate + H+ <-> Diphosphate + CDP-glucose | cytosol | 2.7.7.33 | - | -
CDP glucose 4 6 dehydratase | CDP-glucose -> H2O + CDP-4-dehydro-6-deoxy-D-glucose | cytosol | 4.2.1.45 | - | -
CDP 4 dehydro 6 deoxyglucose reductase | H+ + NADH + CDP-4-dehydro-6-deoxy-D-glucose -> H2O + NAD+ + CDP-4-dehydro-3-6-dideoxy-D-glucose | cytosol | - | - | -
CDP abequose synthase | H+ + NADH + CDP-4-dehydro-3-6-dideoxy-D-glucose -> NAD+ + CDP-abequose | cytosol | - | - | -
Abequosyl transferase | CDP-abequose + Undecaprenyl diphosphate galactose-rhamnose-mannose -> CDP + H+ + Undecaprenyl diphosphate galactose-rhamnose-mannose-abequose | cytosol | - | - | -
O-antigen Acetyl-Transferase | Acetyl-CoA + Undecaprenyl diphosphate galactose-rhamnose-mannose-abequose -> CoA + Undecaprenyl diphosphate galactose-rhamnose-mannose-abequose-acetyl | cytosol | - | - | -
Glucose-1-phosphate thymidylyltransferase | DTTP + D-Glucose 1-phosphate + H+ -> DTDPglucose + Diphosphate | cytosol | 2.7.7.24 | WP_084687677.1 | -
DTDPglucose 4,6-dehydratase | DTDPglucose -> DTDP-4-dehydro-6-deoxy-D-glucose + H2O | cytosol | 4.2.1.46 | WP_046008651.1 or WP_046008929.1 or WP_046009119.1 or WP_046009123.1 | -
DTDP-4-dehydrorhamnose 3,5-epimerase | DTDP-4-dehydro-6-deoxy-D-glucose -> DTDP-4-dehydro-6-deoxy-L-mannose | cytosol | 5.1.3.13 | WP_046009121.1 | -
DTDP-4-dehydrorhamnose reductase | DTDP-4-dehydro-6-deoxy-L-mannose + H+ + NADPH -> DTDP-L-rhamnose + NADP+ | cytosol | 1.1.1.133 | WP_046009120.1 | -
Rhamnosyl transferase | DTDP-L-rhamnose + Undecaprenyl diphosphate galactose -> DTDP + H+ + Undecaprenyl diphosphate galactose-rhamnose | cytosol | - | - | -
Mannosyl transferase | GDP-D-mannose + Undecaprenyl diphosphate galactose-rhamnose -> GDP + H+ + Undecaprenyl diphosphate galactose-rhamnose-mannose | cytosol | - | - | -
UTP-glucose-1-phosphate uridylyltransferase (irreversible) | D-Glucose 1-phosphate + H+ + UTP -> Diphosphate + UDPglucose | cytosol | 2.7.7.9 | WP_046009114.1 or WP_046009539.1 | -
UDPglucose 6-dehydrogenase | H2O + 2 NAD+ + UDPglucose -> 3 H+ + 2 NADH + UDP-D-glucuronate | cytosol | 1.1.1.22 | WP_046008650.1 or WP_046009063.1 | -
Glutamine-fructose-6-phosphate transaminase | D-Fructose 6-phosphate + L-Glutamine -> D-Glucosamine 6-phosphate + L-Glutamate | cytosol | 2.6.1.16 | WP_046010654.1 | -
Phosphoglucosamine mutase | D-Glucosamine 1-phosphate <-> D-Glucosamine 6-phosphate | cytosol | 5.4.2.10 | WP_046010167.1 | -
Glutamate racemase | D-Glutamate <-> L-Glutamate | cytosol | 5.1.1.3 | WP_046009336.1 | -
Mannose-1-phosphate guanylyltransferase (GDP) | GDP + H+ + D-Mannose 1-phosphate -> GDP-D-mannose + Phosphate | cytosol | 2.7.7.22 | WP_046008259.1 or WP_046009100.1 | -
Myo-inositol 1-phosphatase | H2O + 1D-myo-Inositol 1-phosphate -> Myo-Inositol + Phosphate | cytosol | 3.1.3.25 | WP_046008713.1 | -
Phospholipase A (phosphatidylglycerol) | H2O + 0.02 Phosphatidylglycerol (Ecoli) -> H+ + 0.36 Hexadecanoate (n-C16:0) + 0.07 Hexadecenoate (n-C16:1) + 0.5 Octadecenoate (n-C18:1) + 0.02 Tetradecanoate (n-C14:0) + 0.05 Tetradecenoate (n-C14:1) + 0.02 Acyl-glycerophosphoglycerol (E.coli) | cytosol | - | WP_052718054.1 | -
Lysophospholipase L (acyl-glycerophosphoglycerol) | H2O + 0.02 Acyl-glycerophosphoglycerol (E.coli) -> Glycerophosphoglycerol + H+ + 0.36 Hexadecanoate (n-C16:0) + 0.07 Hexadecenoate (n-C16:1) + 0.5 Octadecenoate (n-C18:1) + 0.02 Tetradecanoate (n-C14:0) + 0.05 Tetradecenoate (n-C14:1) | cytosol | - | - | -
Undecaprenyl-diphosphatase | H2O + Undecaprenyl diphosphate -> H+ + Phosphate + Undecaprenyl phosphate | cytosol | - | WP_046008709.1 or WP_084687651.1 | -
Undecaprenol-phosphate galactosephosphotransferase | 2 H+ + Undecaprenyl phosphate + UDPgalactose -> UMP + Undecaprenyl diphosphate galactose | cytosol | - | - | -
Undecaprenyl phosphate 4-amino-4-deoxy L-arabinose synthase | Undecaprenyl phosphate + Uridine 5''-diphospho-{beta}-4-deoxy-4-amino-L-arabinose -> Undecaprenyl phosphate-4-amino-4-deoxy-L-arabinose + UDP | cytosol | - | WP_052718051.1 | -
Undecaprenyl-diphosphatase (periplasm) | H2O + Undecaprenyl diphosphate -> H+ + Phosphate + Undecaprenyl phosphate | extracellular space | - | WP_046008709.1 | -

Subsystem: Cell Envelope Biosynthesis